MapMan bin: Cell cycle organisation > DNA replication > preinitiation > origin recognition complex > component ORC4
Species: Magnolia biondii
Database: MapMan bin assignment (PLAZA 5.0)
Identifier: 13.2.1.1.4
Parent bin: Cell cycle organisation > DNA replication > preinitiation > origin recognition complex

Genes assigned to this bin (1):
- MBI10_g06749_MAGBIO
